Pathway: Nitrotoluene degradation - Xenorhabdus nematophila ATCC 19061
KEGG pathway xne00633
Organism: Xenorhabdus nematophila ATCC 19061 (Prokaryotes > Bacteria > Enterobacteria > Xenorhabdus)
Genes are placed on KEGG's reference pathway by orthology. The organism may not use every step.
Class: Metabolism > Xenobiotics biodegradation and metabolism

Reactions:
- Trinitrotoluene => 4-Hydroxylamino-2,6-dinitrotoluene. Trinitrotoluene + 2 NADPH + 2 H+ <=> 4-Hydroxylamino-2,6-dinitrotoluene + 2 NADP+ + H2O (R08014, EC 1.-.-.-). Catalysed by N-ethylmaleimide reductase: nemA (XNC1_2305).
- Trinitrotoluene => 4-Hydroxylamino-2,6-dinitrotoluene. Trinitrotoluene + 2 NADH + 2 H+ <=> 4-Hydroxylamino-2,6-dinitrotoluene + 2 NAD+ + H2O (R08017, EC 1.-.-.-). Catalysed by N-ethylmaleimide reductase: nemA.
- Trinitrotoluene => 2-Hydroxylamino-4,6-dinitrotoluene. Trinitrotoluene + 2 NADH + 2 H+ <=> 2-Hydroxylamino-4,6-dinitrotoluene + 2 NAD+ + H2O (R08042, EC 1.-.-.-). Catalysed by N-ethylmaleimide reductase: nemA.
